Purine salvage in Chryseobacterium indologenes AA5

Genome GCF_002025665.1 (Bacteroidota); 4 of 5 orthologous groups present.

- DeoD, Purine-nucleoside phosphorylase (COG0813; EC 2.4.2.1): BUE84_RS03270 (WP_079240479.1, 236 aa)
  (1) a purine D-ribonucleoside + phosphate = a purine nucleobase + alpha-D-ribose 1-phosphate. (2) a purine 2'-deoxy-D-ribonucleoside + phosphate = a purine nucleobase + 2-deoxy-alpha-D-ribose 1-phosphate
- XapA, Purine nucleoside phosphorylase (COG0005; EC 2.4.2.1): BUE84_RS20135 (WP_079243243.1, 271 aa)
  (1) a purine D-ribonucleoside + phosphate = a purine nucleobase + alpha-D-ribose 1-phosphate. (2) a purine 2'-deoxy-D-ribonucleoside + phosphate = a purine nucleobase + 2-deoxy-alpha-D-ribose 1-phosphate
- Apt, Adenine/guanine phosphoribosyltransferases (COG0503; EC 2.4.2.7): BUE84_RS00110 (WP_079240017.1, 178 aa)
  AMP + diphosphate = 5-phospho-alpha-D-ribose 1-diphosphate + adenine
- HptA, Hypoxanthine-guanine phosphoribosyltransferase (COG0634; EC 2.4.2.8): BUE84_RS05145 (WP_034697447.1, 184 aa)
  IMP + diphosphate = hypoxanthine + 5-phospho-alpha-D-ribose 1-diphosphate
Not found in this genome: Hpt1 (COG2236)
